Regulon: augustus_masked-scaffold00362-abinit-gene-0.10 targets (part 8 of 21)
Species: Castanea mollissima
Database: PlantRegMap

Genes with the motif in their promoter, continued:
g37888, g3789, g37893, g37895, g37896, g37898, g37900, g37905, g37909, g3791, g37919, g37921, g37922, g37927, g37928, g37930, g37931, g37934, g37943, g37944, g37946, g37949, g37952, g37953, g37960,
g37961, g37963, g37979, g37980, g37981, g37982, g37984, g37988, g37993, g37998, g380, g38001, g38002, g38006, g38008, g38011, g38015, g38019, g38020, g38026, g38029, g38031, g38037, g3804, g38040,
g38044, g38048, g38051, g38059, g3806, g38060, g38061, g38062, g38065, g38066, g38074, g38076, g38077, g38084, g38091, g38094, g38097, g38098, g3810, g38102, g3811, g38119, g38122, g38127, g38130,
g38135, g38137, g38145, g3815, g38150, g38159, g38160, g38161, g38163, g38167, g38179, g38180, g38182, g38186, g38193, g38195, g38196, g38199, g382, g38201, g38202, g38203, g38209, g38210, g38212,
g38214, g38216, g38221, g38223, g38226, g3823, g38234, g38235, g38237, g38239, g38240, g38244, g38248, g38251, g38253, g38259, g3826, g38265, g3827, g38274, g38275, g38277, g38278, g38285, g38288,
g38294, g38295, g38298, g38302, g38304, g38305, g38308, g38313, g38315, g38318, g3832, g38322, g38326, g38329, g38330, g38335, g38336, g3834, g38342, g38343, g38344, g38349, g3835, g38352, g38357,
g38374, g38376, g38377, g38379, g38384, g38385, g38388, g3839, g38395, g38396, g38400, g38401, g38402, g38403, g38415, g38417, g38419, g38429, g38433, g38434, g38435, g38436, g38440, g38441, g38450,
g38452, g38453, g38460, g38468, g38471, g38480, g38489, g38490, g385, g3850, g38508, g38509, g38518, g3852, g38520, g38523, g38524, g38526, g38529, g38531, g38532, g38533, g38534, g38537, g38541,
g38545, g38546, g38551, g38554, g38564, g38565, g38567, g38571, g38572, g38573, g38574, g38579, g38585, g38592, g38594, g38598, g3860, g38601, g38606, g38610, g38611, g38612, g38618, g38620, g38621,
g38624, g3864, g38659, g3866, g38660, g38667, g38669, g38675, g38676, g38677, g38678, g38679, g38682, g38692, g38697, g38704, g38707, g38710, g38711, g38716, g38718, g38721, g38723, g38726, g38730,
g38732, g38735, g38742, g38752, g38754, g38756, g38758, g38759, g38761, g38766, g38769, g38779, g38784, g38788, g3879, g38790, g3880, g38804, g38807, g38808, g38810, g38811, g38817, g38818, g3882,
g38821, g38826, g3883, g38834, g38838, g3884, g38845, g38846, g38847, g38850, g38855, g38856, g38862, g38863, g38880, g38889, g38893, g38901, g38902, g38903, g38907, g38908, g38910, g38912, g3892,
g38922, g38924, g38927, g38935, g38938, g38942, g38944, g38945, g38949, g38952, g38959, g3896, g38961, g38962, g38963, g38964, g38967, g38977, g38979, g38980, g38981, g38983, g38984, g38987, g38991,
g39006, g39007, g39015, g39016, g39018, g39021, g39027, g39029, g3903, g39035, g39038, g39039, g39041, g39049, g39051, g39052, g39053, g39057, g39060, g39064, g3907, g39075, g39077, g39078, g3908,
g39081, g39083, g39089, g39090, g39099, g39102, g39103, g39115, g39119, g39128, g39132, g39134, g39143, g39144, g39172, g39177, g39180, g39183, g39185, g39191, g39192, g39195, g39197, g39201, g39203,
g39205, g3921, g39210, g39216, g39217, g39218, g39223, g39224, g39234, g39236, g39239, g39242, g39243, g39257, g39258, g3926, g39260, g39261, g39262, g3927, g39272, g39277, g39279, g39282, g39293,
g39296, g39301, g39302, g39309, g39314, g39317, g39320, g39326, g39327, g39333, g39334, g39338, g39339, g39341, g39342, g39347, g39349, g3935, g39354, g39356, g39358, g39363, g39373, g39374, g39377,
g39384, g39385, g39391, g39392, g39401, g39407, g39412, g39418, g39426, g39431, g39432, g39437, g39443, g39452, g39457, g39461, g39463, g39464, g39465, g39471, g39477, g39488, g39489, g39493, g395,
g39504, g3951, g39516, g3952, g39532, g39540, g39543, g39546, g39551, g39552, g39555, g39558, g39568, g39570, g39571, g39576, g39578, g39584, g39585, g3959, g39592, g39593, g3960, g39609, g39615,
g3962, g39621, g39625, g39627, g39631, g39644, g39648, g39653, g39655, g39663, g39670, g3968, g39680, g39685, g39698, g3970, g39702, g39704, g39706, g39707, g39708, g39709, g39710, g39712, g39725,
g39726, g39727, g3973, g39730, g39733, g39736, g39749, g39756, g39761, g39766, g39767, g39771, g39774, g39775, g39776, g39783, g39785, g39790, g39795, g39799, g39801, g39813, g39814, g39815, g39821,
g39823, g39826, g39827, g39832, g39836, g39846, g3985, g39864, g39866, g39869, g39884, g39885, g39887, g39889, g39890, g39894, g39901, g39902, g39907, g39914, g39916, g39918, g3992, g39923, g3993,
g39932, g39934, g39935, g39941, g39946, g3995, g39950, g39951, g39954, g39958, g39963, g39965, g39966, g39967, g39976, g39977, g39981, g39985, g39997, g39998, g40003, g40007, g40008, g4001, g40013,
g40017, g40019, g40027, g40034, g40038, g40046, g40048, g4005, g40052, g40053, g40054, g40055, g40059, g40060, g40062, g40063, g40067, g40068, g40069, g40075, g40091, g40094, g40097, g40101, g40108,
g40114, g40116, g40117, g40118, g40128, g40138, g40139, g40141, g40142, g40143, g40144, g40150, g40151, g40154, g40155, g40159, g4016, g40167, g40174, g40177, g40186, g40188, g40192, g40193, g40194,
g40198, g40199, g402, g40200, g40204, g40205, g40207, g40211, g40217, g40218, g40224, g40226, g40228, g40229, g40230, g40231, g40234, g40239, g4024, g40245, g40251, g40253, g40258, g40268, g4028,
g40280, g40283, g40286, g4029, g40292, g40298, g40305, g40306, g40308, g4031, g40322, g40329, g4033, g40347, g40357, g40365, g40377, g4038, g40385, g40386, g40396, g40404, g40405, g40407, g4041,
g40422, g40426, g40433, g40434, g40435, g4044, g40441, g40446, g4045, g40454, g40456, g40462, g40468, g40471, g40476, g40489, g40493, g40494, g40498, g40500, g40511, g40514, g40521, g40524, g40530,
g40531, g40532, g40536, g40539, g4054, g4055, g40550, g40551, g40552, g40560, g40563, g40565, g40567, g40569, g40570, g40573, g40576, g40578, g40579, g40581, g40585, g40587, g40588, g40595, g40609,
g40616, g40618, g4062, g40620, g40622, g40623, g40626, g4063, g40630, g40632, g40636, g40637, g40640, g40643, g40645, g40646, g40648, g40650, g40655, g4066, g40661, g40665, g40666, g40674, g40676,
g4068, g40688, g4069, g40693, g40699, g4070, g40702, g40709, g40711, g40715, g40716, g40717, g40718, g4072, g40722, g40725, g40726, g4073, g40732, g40734, g40739, g40743, g40749, g40756, g40761,
g40762, g40766, g40767, g40771, g40773, g40777, g40780, g40787, g4079, g40793, g408, g40803, g40804, g40809, g4081, g40810, g40816, g40825, g40829, g40837, g4084, g40842, g40848, g40852, g40859,
g40864, g40873, g40878, g40879, g40881, g40882, g40883, g40884, g40891, g40894, g40896, g40907, g40908, g40913, g40916, g40917, g40935, g40936, g40938, g40939, g40940, g40943, g40945, g40949, g40950,
g40954, g40956, g40957, g40958, g40959, g40962, g4097, g40970, g40973, g4098, g40980, g40984, g40989, g41000, g41001, g41002, g41008, g41012, g41022, g41024, g41026, g41027, g41028, g41034, g41038,
g41039, g4104, g41041, g41043, g41044, g41045, g41046, g41051, g41053, g41056, g41059, g41062, g4107, g41071, g41077, g41078, g41081, g41087, g41098, g41103, g41104, g41110, g41111, g41114, g41116,
g4112, g41121, g41124, g41125, g41138, g4114, g41140, g41146, g41149, g41156, g41157, g41159, g4116, g41165, g41171, g41173, g41175, g41178, g41179, g41188, g4119, g41190, g41194, g41200, g41201,
g41205, g41207, g41216, g4122, g41228, g41229, g41236, g41245, g41247, g41260, g41263, g4127, g41270, g41271, g41274, g4128, g41281, g41287, g41290, g41297, g41300, g41303, g41308, g41311, g41312,
g41313, g41314, g41320, g41331, g41336, g4134, g41342, g41344, g41346, g41356, g41357, g41361, g41364, g41370, g41371, g41376, g41380, g41387, g41389, g4140, g41400, g41401, g41408, g41410, g41412,
g41413, g41414, g41415, g41417, g41422, g41434, g41440, g41442, g41443, g41445, g41464, g4147, g41473, g41479, g4148, g41493, g41503, g41506, g4151, g41511, g41515, g41516, g41517, g41522, g41526,
g41530, g41538, g41548, g4155, g41551, g41556, g41576, g41579, g41580, g41584, g41585, g41592, g41593, g41595, g41596, g41597, g41602, g41608, g4161, g41614, g41616, g41617, g41626, g41631, g41635,
g41647, g41653, g41656, g41661, g41672, g41682, g41683, g41684, g41685, g41687, g41688, g4169, g41690, g41691, g41694, g41695, g41696, g41699, g4170, g41703, g41704, g41706, g4171, g41711, g41713,
g41714, g41717, g41718, g41724, g41727, g41728, g41733, g41734, g41747, g4175, g41750, g41751, g41752, g4176, g41764, g41767, g41777, g41799, g41807, g41808, g41814, g41818, g4182, g41824, g41831,
g41833, g41834, g41836, g41841, g41848, g4185, g41850, g41851, g41858, g41859, g41864, g41876, g4188, g41884, g41886, g41887, g41894, g419, g4190, g41902, g41903, g41904, g41906, g41907, g41908,
g41913, g41915, g41916, g41920, g41921, g41924, g41928, g4193, g41932, g41939, g4194, g41959, g41966, g41970, g41971, g41972, g41976, g41977, g41981, g41984, g41985, g4199, g420, g42000, g42003,
g42005, g42009, g42013, g42017, g42018, g42019, g42029, g42030, g42032, g42036, g42038, g42041, g42047, g42052, g42056, g42058, g42065, g4208, g42082, g42083, g42088, g42090, g421, g42100, g42108,
g42115, g42117, g42134, g42144, g42145, g42149, g42153, g42159, g42164, g42165, g42168, g42173, g42174, g42175, g42182, g4219, g42190, g42191, g42194, g42195, g42197, g42199, g4220, g42200, g42202,
g42204, g42205, g4221, g42211, g42215, g42219, g4223, g42233, g42237, g42238, g4224, g42246, g4225, g42252, g42253, g4226, g42261, g42272, g42275, g42276, g42279, g42280, g42282, g42295, g423,
g42300, g42303, g42304, g42305, g42309, g42310, g42315, g42319, g42324, g42326, g42336, g42339, g42341, g42343, g42344, g42345, g42347, g42354, g4236, g42361, g42362, g42363, g42372, g42375, g42378,
g4238, g42386, g42390, g42393, g42400, g42401, g42406, g42411, g4242, g42422, g42425, g42427, g4243, g42430, g42440, g42442, g42447, g42448, g42458, g42464, g42468, g42471, g42472, g42475, g42485,
g42490, g42498, g42500, g42502, g42505, g4251, g42514, g42523, g42537, g42539, g4254, g42541, g42542, g42546, g42549, g42556, g42557, g4256, g42561, g42567, g42571, g42573, g42576, g42579, g4258,
g42582, g42583, g42590, g42592, g426, g4260, g42603, g42604, g4261, g42618, g42621, g4263, g42630, g42637, g42638, g42640, g42641, g42649, g42652, g42653, g42654, g42655, g42656, g42658, g42660,
g42662, g42665, g42667, g42669, g42675, g42678, g42679, g42683, g42695, g42697, g42698, g42701, g42708, g42711, g42714, g42721, g42724, g42727, g42728, g42731, g42735, g42737, g42738, g42740, g42744,
g42747, g42750, g42757, g42758, g42762, g42764, g42772, g42773, g42776, g4278, g42781, g42782, g42783, g42784, g42788, g42792, g42793, g42802, g42815, g42823, g42825, g42826, g42827, g42830, g42833,
g42835, g42844, g42845, g42846, g42848, g42854, g42859, g42863, g42864, g42865, g4287, g42871, g42874, g42875, g42876, g4288, g42880, g42881, g42884, g42888, g42895, g42896, g42924, g42925, g42927,
g42932, g42940, g42941, g42947, g42948, g42949, g42950, g42951, g42953, g42955, g4296, g42961, g42963, g42965, g42966, g42975, g42976, g42981, g43000, g4301, g43014, g4302, g43026, g43027, g43036,
g4304, g4305, g4307, g43072, g43073, g43074, g43075, g4308, g43081, g43085, g4309, g43093, g43115, g43117, g43118, g4312, g43120, g43122, g43124, g43129, g43133, g43138, g43149, g43154, g43157,
g43158, g43163, g43166, g43167, g4318, g43180, g43182, g43184, g43189, g4319, g43197, g43199, g43204, g43205, g43217, g43219, g43222, g43223, g43224, g43225, g43226, g43227, g43228, g4323, g43231,
g43238, g43241, g43242, g43250, g43253, g43256, g43257, g43259, g4326, g43266, g43268, g4327, g43270, g43275, g43276, g43278, g43281, g43282, g43284, g43285, g43288, g43291, g43296, g43298, g43299,
g43301, g4331, g43312, g43313, g43318, g43319, g43320, g43321, g43323, g43330, g43333, g43335, g43337, g43339, g43340, g43342, g43350, g43351, g43352, g4336, g43364, g43367, g43371, g43373, g43376,
g43377, g43383, g43384, g43388, g43390, g43395, g43397, g43398, g43401, g43404, g43406, g43407, g43414, g43418, g43425, g43428, g43430, g43433, g43442, g4345, g43451, g43452, g43454, g43459, g4346,
g43462, g43472, g43476, g43477, g43486, g43487, g4349, g43491, g43496, g43497, g43499, g4350, g43514, g43516, g43521, g43526, g43527, g43529, g4353, g43530, g43538, g43542, g43544, g43547, g43558,
g43564, g43570, g43577, g43581, g43585, g4359, g43593, g43596, g43598, g43605, g43606, g43607, g43611, g43615, g43620, g43630, g43638, g43639, g43648, g43649, g43651, g43652, g43653, g43654, g43660,
g43666, g43675, g43676, g4368, g4369, g4370, g43701, g43702, g43704, g43708, g43709, g43712, g43716, g43722, g43725, g43727, g43731, g43738, g43739, g43741, g43742, g43743, g43744, g43746, g43752,
g43753, g43754, g4376, g43767, g43769, g43771, g43772, g43776, g43777, g43778, g43779, g43783, g43784, g43786, g43788, g43791, g43792, g43799, g43801, g43810, g43817, g43818, g43847, g43861, g43866,
g4387, g43870, g43871, g43872, g43873, g43882, g43886, g4389, g43892, g43895, g43902, g43907, g43921, g43923, g43929, g43933, g43935, g4394, g43946, g43950, g43955, g43960, g43962, g43965, g43966,
g43975, g43982, g43983, g43988, g43992, g44005, g44007, g44018, g44019, g44026, g44029, g4403, g44044, g44045, g44047, g44065, g44067, g44068, g4407, g44071, g44072, g44076, g4408, g44084, g44087,
g4409, g44091, g44092, g44094, g441, g44100, g44103, g44104, g44111, g44114, g44120, g44125, g44126, g44140, g44143, g44147, g44152, g44155, g4416, g44160, g44161, g44168, g44169, g44179, g4418,
g44183, g44185, g44187, g44189, g44197, g44201, g44203, g44216, g44218, g44224, g44229, g44230, g44234, g44242, g44243, g44244, g44255, g44259, g44260, g44262, g44274, g44276, g44277, g44279, g4428,
g44285, g44289, g44290, g44299, g44302, g44303, g44309, g44313, g44315, g44321, g44322, g44326, g44329, g44330, g44343, g44350, g44353, g44357, g44374, g44378, g44385, g44389, g44397, g44401, g44403,
g44404, g44412, g44413, g44417, g4442, g44424, g44433, g4444, g44440, g44452, g44456, g44461, g44462, g44463, g44464, g44465, g44470, g44471, g44477, g44478, g4448, g44483, g44486, g44488, g44490,
g44493, g44500, g44502, g44504, g44506, g44507, g4451, g44516, g44529, g4453, g44530, g44544, g4456, g44560, g4457, g44574, g44580, g4459, g446, g4460, g4461, g44612, g44613, g4462, g44621,
g44622, g44624, g44632, g44636, g44638, g44639, g44646, g44647, g44653, g44654, g44663, g44667, g44673, g44682, g44683, g44687, g44689, g44704, g4471, g44712, g44713, g44715, g44721, g44723, g44731,
g44732, g44737, g44738, g44741, g44748, g44750, g44751, g44752, g44755, g44757, g4476, g44760, g44769, g44777, g44779, g4478, g44780, g44782, g44783, g4479, g44797, g44801, g44808, g44809, g44821,
g44823, g44824, g44828, g44829, g44833, g44838, g44839, g44840, g44843, g44845, g44859, g4486, g44861, g44868, g44872, g44877, g44883, g44885, g4489, g44892, g44893, g44899, g449, g4490, g44904,
g44906, g44907, g44912, g44918, g44924, g44925, g44927, g44933, g44939, g44944, g44945, g44951, g44957, g44960, g44963, g44967, g44972, g44979, g44989, g44993, g45001, g45004, g4501, g45012, g45014,
g45020, g45023, g45025, g4503, g45033, g45036, g45037, g45039, g4504, g45050, g45052, g45054, g45056, g4506, g45067, g4507, g45071, g45075, g4508, g45094, g45099, g45100, g45106, g45110, g45112,
g45116, g4512, g45123, g45124, g4513, g45131, g45146, g45147, g45159, g45164, g45171, g45186, g45189, g4519, g45190, g452, g45200, g4521, g45216, g45217, g45219, g45226, g45227, g45240, g45253,
g45256, g45259, g45261, g45264, g45273, g45279, g45283, g45284, g45296, g45299, g45306, g45311, g45327, g45341, g45352, g45356, g45360, g45363, g45365, g45369, g45372, g45375, g45381, g45383, g45387,
g45391, g45395, g45398, g45399, g4540, g45402, g45411, g4542, g45423, g45424, g45427, g45435, g45440, g45444, g45447, g45449, g45452, g45453, g45454, g45456, g4546, g45461, g45465, g45469, g45471,
g45477, g45481, g45483, g45495, g45502, g45503, g45507, g4551, g45515, g45519, g4552, g45521, g45525, g45526, g45530, g45537, g45539, g4554, g45540, g45542, g45543, g4555, g45550, g45553, g45555,
g45561, g45562, g45571, g45577, g45579, g45583, g45588, g45592, g45593, g45597, g4560, g45604, g45609, g4561, g45614, g45615, g45617, g45628, g45631, g45633, g45635, g45637, g45638, g45639, g45640,
g45641, g45642, g45643, g45649, g45651, g45652, g45658, g45667, g45670, g45671, g45676, g45709, g45710, g45711, g45719, g45724, g45728, g45729, g45731, g45740, g45749, g45754, g45757, g45760, g4577,
g45771, g45774, g45775, g45780, g45783, g45786, g45791, g45795, g458, g45801, g45810, g45811, g45818, g4582, g45820, g45825, g45826, g45827, g45831, g45835, g45843, g45857, g45868, g45877, g45878,
g45883, g45884, g4589, g45892, g45894, g45895, g45898, g45900, g45901, g45906, g45909, g4591, g45914, g45917, g45924, g45925, g45942, g45944, g45953, g45964, g45968, g45973, g45981, g45989, g45991,
g45995, g460, g46002, g46004, g46008, g46010, g46011, g46013, g46014, g46015, g46017, g46024, g46036, g46040, g46044, g46054, g46057, g4606, g46062, g46064, g46065, g4607, g46078, g46081, g46091,
g4610, g46103, g46109, g46110, g46121, g46126, g46138, g46146, g46151, g46154, g46156, g46162, g46170, g46173, g46175, g46177, g46187, g46192, g4620, g46200, g46202, g46216, g46218, g46219, g4622,
g46220, g46226, g46242, g46244, g4625, g46261, g46262, g46269, g4627, g46274, g46276, g46277, g46280, g46297, g463, g46317, g46318, g4632, g46328, g46333, g46334, g46336, g46340, g46346, g4635,
g46350, g46354, g46358, g46361, g46365, g46377, g46382, g4639, g46390, g46393, g4640, g46403, g46410, g46411, g46414, g46416, g46418, g4642, g46421, g46424, g46432, g46435, g46455, g46458, g46465,
g46466, g46478, g46482, g46485, g46491, g4650, g46500, g46509, g46512, g46514, g4652, g46523, g46525, g46528, g4653, g46530, g46534, g46535, g46538, g46539, g4654, g46546, g46554, g46562, g46566,
g4657, g46572, g46588, g46592, g46601, g46605, g46609, g46611, g4662, g46622, g46625, g46628, g46635, g46656, g46660, g46665, g46667, g46668, g46669, g46675, g46678, g46680, g46685, g46688, g46689,
g46704, g46708, g4671, g46711, g46713, g46714, g46722, g46724, g46726, g46728, g46730, g46743, g46746, g46748, g4677, g46770, g46774, g46780, g46788, g46792, g46806, g46813, g46815, g46819, g46825,
g46826, g46827, g46831, g46834, g46835, g46836, g46840, g46847, g46849, g46851, g4686, g46865, g46866, g46871, g46877, g46886, g46887, g46889, g46890, g46891, g46892, g46899, g46906, g46908, g46909,
g46916, g46920, g46921, g46923, g4693, g46935, g46946, g46959, g46960, g46961, g46963, g46964, g46965, g46967, g46969, g46970, g46973, g46978, g46985, g46990, g46995, g47006, g47016, g4702, g4704,
g47047, g47052, g47056, g47057, g47061, g47066, g47075, g47078, g47083, g47091, g47097, g47103, g47106, g47109, g4711, g47111, g47133, g4714, g47140, g47155, g4716, g47168, g47171, g47174, g47177,
g47184, g47186, g47187, g47193, g47195, g47198, g47199, g4720, g47200, g47201, g47210, g47214, g47216, g47218, g47227, g47228, g47230, g4724, g47258, g4726, g47262, g47267, g4728, g47282, g47287,
g47288, g4731, g47318, g47319, g47323, g47326, g47335, g47337, g47340, g47342, g47346, g47348, g47350, g47361, g4737, g47375, g47381, g47383, g47385, g47395, g474, g47403, g47405, g47406, g47409,
g47413, g47418, g4742, g47427, g47434, g47448, g4745, g47461, g47467, g47468, g47471, g47472, g47480, g47482, g47485, g47489, g47495, g47496, g4750, g47503, g47509, g47513, g47514, g47516, g47517,
g4752, g47522, g47523, g47527, g47529, g47537, g47538, g47544, g47548, g47551, g47554, g47564, g47566, g47576, g47577, g47582, g47586, g47589, g4759, g47598, g47600, g47609, g47611, g47616, g47618,
g47622, g47627, g47638, g47639, g47641, g47642, g47647, g47648, g4765, g47650, g47655, g47658, g47660, g4767, g47672, g47675, g47683, g47686, g47689, g4771, g47716, g4772, g47730, g47731, g47734,
g47735, g47738, g47745, g4775, g47752, g47754, g47757, g47760, g4777, g47771, g47773, g47774, g47776, g47777, g47791, g47792, g47803, g47807, g47812, g47819, g47822, g47823, g47826, g47833, g47837,
g47838, g47848, g47849, g47851, g47857, g47861, g47866, g47868, g4787, g47871, g47872, g47873, g47891, g47895, g47896, g47897, g479, g47900, g47903, g47913, g47915, g47918, g47927, g47936, g47937,
g47946, g47950, g47951, g47958, g47959, g47966, g47975, g47976, g47983, g47985, g47993, g47997, g48003, g48017, g48028, g48031, g48032, g48033, g48039, g48041, g48052, g48060, g48068, g48073, g48076,
g4808, g48084, g48096, g48101, g48102, g48105, g48110, g48117, g48121, g48125, g4814, g48141, g48147, g48153, g48154, g48155, g48156, g48167, g48178, g48188, g48189, g48190, g48198, g48204, g48207,
g48214, g48215, g48217, g48221, g48224, g48225, g48235, g48239, g4824, g48243, g48247, g48248, g48263, g48266, g48268, g48275, g48282, g48285, g48293, g48294, g48308, g48311, g48313, g48317, g4832,
g48327, g48334, g48337, g48350, g48354, g48377, g48379, g4838, g48380, g48383, g48394, g48402, g48403, g48409, g48410, g48412, g48419, g48421, g48423, g48424, g48429, g4843, g48435, g48453, g48459,
g48465, g48469, g4847, g48470, g48471, g48479, g4848, g48482, g48489, g48492, g48493, g48494, g4850, g48505, g4851, g48515, g48525, g48532, g48533, g48536, g48543, g48546, g48553, g48554, g48557,
g48558, g48565, g48566, g48568, g48571, g48574, g48579, g48585, g48588, g48595, g48597, g48604, g4861, g48613, g48616, g48624, g48627, g48628, g4863, g4864, g48642, g48646, g48647, g48648, g48649,
g48666, g48670, g48674, g48676, g48677, g48679, g48683, g48684, g48685, g48687, g48698, g48699, g48705, g48707, g48709, g48715, g48717, g48719, g4872, g48720, g48725, g48728, g48734, g48738, g48741,
g48746, g48748, g48750, g48766, g48785, g48786, g4879, g48790, g48791, g48798, g4880, g48800, g48802, g48803, g48808, g48810, g48815, g48816, g4882, g48827, g4883, g48835, g48840, g48841, g4885,
g4886, g48860, g48864, g48868, g48873, g48875, g48877, g48885, g48891, g48892, g48893, g48896, g48899, g48904, g48907, g48914, g48922, g48923, g48925, g48926, g48928, g48937, g48943, g48948, g48953,
g48954, g4897, g48973, g48982, g48996, g48999, g4900, g49008, g49009, g4901, g49012, g49017, g49019, g49022, g4903, g49030, g49034, g49035, g49036, g4904, g49042, g49044, g49047, g49048, g49062,
g49064, g49070, g49076, g49077, g49079, g4909, g49092, g49095, g49103, g49112, g49119, g4912, g49129, g49130, g49134, g49141, g49143, g49146, g49152, g49156, g49158, g49161, g49163, g49171, g49178,
g49180, g49181, g49192, g49193, g49195, g49198, g49200, g49201, g49215, g4922, g49226, g49229, g49232, g49235, g49241, g49251, g49255, g49258, g49264, g49265, g4927, g49271, g49272, g49276, g49280,
g49284, g49285, g49286, g49295, g49302, g49306, g49318, g49319, g49320, g49324, g49325, g49335, g49341, g49347, g49348, g49352, g49357, g49362, g49366, g4937, g49372, g49376, g49377, g49378, g49381,
g4939, g49396, g49406, g49408, g49417, g49419, g49427, g49431, g4944, g49442, g49443, g4945, g49452, g49454, g49456, g49457, g49458, g49469, g4947, g49470, g49483, g4949, g49491, g49496, g49503,
g49504, g49505, g49508, g49510, g49511, g49513, g49516, g4953, g49530, g49532, g49533, g49537, g4954, g49540, g49541, g49543, g49553, g4956, g49567, g49568, g49570, g49587, g49599, g4960, g49600,
g49602, g49605, g49610, g49611, g49615, g49616, g49619, g49622, g49623, g49626, g49628, g49630, g49635, g49640, g49642, g49650, g49651, g49653, g49654, g49655, g49658, g49668, g49669, g49671, g49695,
g49699, g49706, g49707, g49708, g49713, g49715, g49716, g49717, g49718, g4973, g49735, g49737, g4974, g49744, g49746, g49748, g4975, g49753, g49758, g49759, g49766, g49771, g49773, g49781, g49782,
g4979, g49796, g49797, g4982, g49822, g49838, g49839, g4984, g49841, g49846, g49850, g49853, g49854, g49859, g4986, g49862, g49866, g49867, g49868, g49872, g49876, g49878, g49879, g49881, g49885,
g49891, g49902, g49905, g49907, g49910, g49911, g49916, g4993, g49935, g49936, g49937, g4994, g49961, g49964, g49966, g49968, g49972, g49975, g49976, g49985, g49987, g49992, g49993, g49994, g49996,
g50000, g50009, g50011, g50012, g50015, g50019, g50020, g50032, g50038, g5005, g50053, g5006, g50062, g50063, g50064, g50065, g50068, g5007, g50070, g50074, g5008, g50084, g50087, g50088, g50092,
g50094, g50098, g50104, g50106, g50107, g50110, g50112, g50114, g50118, g5012, g50127, g5013, g50137, g50140, g50147, g5015, g50151, g50152, g50156, g50157, g50158, g50165, g50170, g50172, g50175,
g50176, g50181, g50185, g50187, g50189, g50190, g50193, g50196, g50198, g50202, g50207, g50208, g50209, g50226, g50228, g50237, g50242, g50245, g50256, g50265, g50267, g50272, g50274, g50277, g50281,
g50284, g50297, g5030, g50308, g50311, g50317, g50325, g5033, g50333, g50336, g50344, g5035, g50359, g50369, g50373, g50374, g50379, g50390, g50396, g50398, g50399, g50403, g50405, g5041, g50418,
g50421, g50429, g5043, g50433, g50434, g50436, g5044, g50445, g5045, g50455, g50456, g50464, g50465, g50471, g50473, g50476, g50484, g50492, g50495, g50509, g5051, g50513, g50525, g5053, g50536,
g5054, g5055, g50550, g50554, g50560, g50565, g50571, g50572, g50577, g50580, g50581, g50587, g50588, g50590, g5060, g50604, g50607, g50608, g50610, g50611, g50614, g50615, g50623, g50630, g50635,
g50638, g5064, g50644, g50649, g50651, g50660, g50666, g50671, g50688, g50689, g50690, g50700, g50708, g50712, g50717, g50719, g50721, g50723, g50725, g50731, g50733, g50734, g50735, g50744, g50748,
g50749, g5075, g50751, g50757, g50763, g50772, g50774, g50782, g50795, g50796, g50797, g50798, g50802, g50804, g50805, g50806, g50811, g50816, g50817, g50822, g50824, g50825, g50827, g50828, g50832,
g50838, g50855, g50857, g50859, g50865, g50867, g50868, g50870, g50872, g50879, g50881, g50882, g50892, g50896, g50905, g50914, g50915, g50916, g5092, g50928, g50936, g50941, g50945, g5095, g50953,
g50956, g50961, g50973, g50975, g50978, g50983, g50984, g50985, g50986, g50989, g50990, g50991, g50992, g51000, g51002, g51004, g51005, g51018, g51028, g5103, g51030, g51031, g51032, g51034, g51037,
g5104, g51040, g51045, g51047, g51048, g51049, g5105, g51050, g51058, g51061, g51062, g51063, g51068, g51069, g51070, g51073, g51079, g51083, g51084, g51094, g51098, g51104, g51106, g51109, g51110
